A KEGG organism pathway
Organism: Plasmodium coatneyi (Eukaryotes > Protists > Alveolates > Apicomplexans)
Projected from a reference pathway through KEGG orthologs, so not all of it need apply to this organism.

Reaction sequence 1 (genes listed for only part of it):
Step 1: Glycine + Lipoylprotein => [Protein]-S8-aminomethyldihydrolipoyllysine + CO2. Reaction R03425. No gene is listed for this step.
Step 2: [Protein]-S8-aminomethyldihydrolipoyllysine + Tetrahydrofolate <=> Dihydrolipoylprotein + 5,10-Methylenetetrahydrofolate + Ammonia (R04125, EC 2.1.2.10). Catalysed by glycine cleavage system T protein (aminomethyltransferase): PCOAH_00032380.
Step 3: Dihydrolipoylprotein => Lipoylprotein. Dihydrolipoylprotein + NAD+ <=> Lipoylprotein + NADH + H+ (R03815, EC 1.8.1.4). Catalysed by dihydrolipoyl dehydrogenase: PCOAH_00011500, PCOAH_00053560.
Step 4: From the substrate of step 2: Glycine + Tetrahydrofolate => Ammonia + 5,10-Methylenetetrahydrofolate. Glycine + Tetrahydrofolate + NAD+ <=> 5,10-Methylenetetrahydrofolate + Ammonia + CO2 + NADH + H+ (R01221, EC 1.4.1.27). Catalysed by dihydrolipoyl dehydrogenase: PCOAH_00011500, PCOAH_00053560; glycine cleavage system T protein (aminomethyltransferase): PCOAH_00032380; glycine cleavage system H protein: PCOAH_00026660.

Further reactions:
* Glycine <=> L-Serine. 5,10-Methylenetetrahydrofolate + Glycine + H2O <=> Tetrahydrofolate + L-Serine (R00945, EC 2.1.2.1). Catalysed by glycine hydroxymethyltransferase: PCOAH_00053140.
* Glycine => 5-Aminolevulinate. Succinyl-CoA + Glycine <=> 5-Aminolevulinate + CoA + CO2 (R00830, EC 2.3.1.37). Catalysed by 5-aminolevulinate synthase: PCOAH_00052120.
* 2-Phospho-D-glycerate <=> 3-Phospho-D-glycerate (R01518, EC 5.4.2.11). Catalysed by 2,3-bisphosphoglycerate-dependent phosphoglycerate mutase: PCOAH_00025180.

This pathway is Glycine, serine and threonine metabolism - Plasmodium coatneyi.
KEGG pathway pcot00260
Class: Metabolism > Amino acid metabolism

Serine is derived from 3-phospho-D-glycerate, an intermediate of glycolysis, and glycine is derived from serine. Threonine is an essential amino acid, which animals cannot synthesize. In bacteria and plants, threonine is derived from aspartate.
